Organism: Roseivivax marinus. Proteins placed by automatic annotation (unreviewed entries).

Member: anhydro-N-acetylmuramic acid kinase (EC 2.7.1.170). Genes: anmK (ATO8_15958, W4HG64)
  1,6-anhydro-N-acetyl-beta-muramate + ATP + H2O = N-acetyl-D-muramate 6-phosphate + ADP + H(+) [RHEA:24952]

Pathway: peptidoglycan recycling (cell wall biogenesis) in Roseivivax marinus.
